[Haemophilus] ducreyi CLU1
==========================

Carbohydrate-active enzymes of this genome, by CAZy family (locus or protein name [GenBank protein]).
Taxonomy ID: 730
Lineage: cellular organisms; Bacteria; Pseudomonadati; Pseudomonadota; Gammaproteobacteria; Pasteurellales; Pasteurellaceae; Haemophilus; [Haemophilus] ducreyi
Glycoside Hydrolases (GH) in 6 proteins; GlycosylTransferases (GT) in 21 proteins; Carbohydrate Esterases (CE) in 2 proteins; Carbohydrate-Binding Modules (CBM) in 5 proteins

GH3
  RY60_02120 [AKO30577.1]
GH23
  RY60_05560 [AKO31168.1]
  RY60_03135 [AKO30759.1]
  RY60_07755 (MltC) [AKO31540.1]
GH102
  RY60_06265 [AKO31630.1]
GHnc
  RY60_07465 [AKO31487.1]
GT2
  RY60_01830 [AKO30532.1]
  RY60_03475 [AKO31596.1]
  RY60_04775 [AKO31035.1]
  RY60_03480 [AKO30822.1]
GT9
  RY60_04780 [AKO31036.1]
  RY60_02560 [AKO30656.1]
  RY60_06605 (fragment) [AKO31343.1]
  RY60_01750 [AKO30518.1]
GT19
  RY60_03320 (LpxB) [AKO30794.1]
GT25
  RY60_03465 [AKO31594.1]
GT26
  RY60_07105 [AKO31429.1]
GT28
  RY60_03240 (MurG) [AKO30780.1]
GT30
  RY60_01795 [AKO31579.1]
GT41
  RY60_07320 [AKO31464.1]
GT51
  RY60_01680 [AKO30508.1]
GT56
  RY60_07115 [AKO31430.1]
GT80
  RY60_00200 [AKO30250.1]
GT119
  RY60_00950 [AKO31574.1]
  RY60_07815 [AKO31550.1]
GT120
  RY60_07110 [AKO31641.1]
GT129
  RY60_03470 [AKO31595.1]
CE9
  RY60_07150 (NagA) [AKO31435.1]
CE11
  RY60_03210 (LpxC) [AKO30774.1]
CBM13
  RY60_02910 (fragment) [AKO31590.1]
CBM50
  RY60_01775 [AKO30523.1]
  RY60_02610 [AKO30666.1]
  RY60_02950 [AKO30730.1]
  RY60_02955 [AKO30731.1]